EMBL GEMs Olivibacter sitiensis DSM 17696: Fatty acid activation
Organism: Olivibacter sitiensis DSM 17696
3 reactions and 2 genes.
The model file names no subsystems; reactions are grouped by the subsystem or pathway that their identifiers have in BiGG, VMH, KEGG or MetaCyc, so a group may be only a fragment of its pathway.

1. Fatty acid  CoA ligase  hexadecanoate (FACOAL160), EC 6.2.1.3
   ATP + CoA + Hexadecanoate (n-C16:0) → AMP + Palmitoyl-CoA (n-C16:0CoA) + Diphosphate  (cytosol)
   Genes: WP_028297739.1 or WP_028297810.1

2. Fatty acid  CoA ligase  hexadecenoate (FACOAL161)
   ATP + CoA + Hexadecenoate (n-C16:1) → AMP + Hexadecenoyl-CoA (n-C16:1CoA) + Diphosphate  (cytosol)
   Genes: WP_028297810.1

3. Fatty acid  CoA ligase  octadecenoate (FACOAL181)
   ATP + CoA + Octadecenoate (n-C18:1) → AMP + Octadecenoyl-CoA (n-C18:1CoA) + Diphosphate  (cytosol)
   Genes: WP_028297810.1

Genes: WP_028297739.1, WP_028297810.1